Glycerophospholipid metabolism in Jeotgalicoccus meleagridis

Class: Membrane lipid metabolism. Proteins placed by automatic annotation (unreviewed entries).

Member: glycerol-3-phosphate dehydrogenase [NAD(P)(+)] (EC 1.1.1.94); glycerol-3-phosphate dehydrogenase (NAD(+)) (EC 1.1.1.8). Genes: gpsA (JEODO184_01239, A0A6V7RIA4)
  sn-glycerol 3-phosphate + NAD(+) = dihydroxyacetone phosphate + NADH + H(+) [RHEA:11092]
  sn-glycerol 3-phosphate + NADP(+) = dihydroxyacetone phosphate + NADPH + H(+) [RHEA:11096]
